Pathway: Methane metabolism - Aeromicrobium sp. A1-2
KEGG pathway aeb00680
Organism: Aeromicrobium sp. A1-2 (Prokaryotes > Bacteria > Actinomycetota > Aeromicrobium)
Derived from the reference map by orthology, which does not show that the pathway is active here.
Class: Metabolism > Energy metabolism

Serine biosynthesis, glycerate-3P => serine (module M00020, complete in this genome)
1. 3-Phospho-D-glycerate => 3-Phosphonooxypyruvate. 3-Phospho-D-glycerate + NAD+ <=> 3-Phosphonooxypyruvate + NADH + H+ (R01513, EC 1.1.1.95). Catalysed by D-3-phosphoglycerate dehydrogenase / 2-oxoglutarate reductase: C6I20_15795.
2. 3-Phosphonooxypyruvate => O-Phospho-L-serine. O-Phospho-L-serine + 2-Oxoglutarate <=> 3-Phosphonooxypyruvate + L-Glutamate (R04173, EC 2.6.1.52). Catalysed by phosphoserine aminotransferase: C6I20_12605.
3. O-Phospho-L-serine => L-Serine. O-Phospho-L-serine + H2O <=> L-Serine + Orthophosphate (R00582, EC 3.1.3.3). Catalysed by phosphoserine phosphatase: serB (C6I20_06585).

Formaldehyde assimilation, serine pathway (module M00346, partly present)
1. Glycine => L-Serine. 5,10-Methylenetetrahydrofolate + Glycine + H2O <=> Tetrahydrofolate + L-Serine (R00945, EC 2.1.2.1). Catalysed by glycine hydroxymethyltransferase: C6I20_15365.
2. L-Serine => Hydroxypyruvate. Reaction R00588. No gene is listed for this step.
3. Hydroxypyruvate => D-Glycerate. Reaction R01388. No gene is listed for this step.
4. D-Glycerate => 2-Phospho-D-glycerate. Reaction R08572. No gene is listed for this step.
5. 2-Phospho-D-glycerate <=> Phosphoenolpyruvate. 2-Phospho-D-glycerate <=> Phosphoenolpyruvate + H2O (R00658, EC 4.2.1.11). Catalysed by enolase 1/2/3: C6I20_11955.
6. Phosphoenolpyruvate => Oxaloacetate. Orthophosphate + Oxaloacetate <=> H2O + Phosphoenolpyruvate + CO2 (R00345, EC 4.1.1.31). Catalysed by phosphoenolpyruvate carboxylase: C6I20_15020.
7. Oxaloacetate => (S)-Malate. (S)-Malate + NAD+ <=> Oxaloacetate + NADH + H+ (R00342, EC 1.1.1.37). Catalysed by malate dehydrogenase: C6I20_02010.
8. (S)-Malate => L-Malyl-CoA. Reaction R01256. No gene is listed for this step.
9. L-Malyl-CoA => Glyoxylate. L-Malyl-CoA <=> Acetyl-CoA + Glyoxylate (R00473, EC 4.1.3.24). Catalysed by malyl-CoA/(S)-citramalyl-CoA lyase: C6I20_10755.
10. Glyoxylate => Glycine. Reaction R00588. No gene is listed for this step.

Formaldehyde assimilation, ribulose monophosphate pathway (module M00345, partly present)
1. D-Ribulose 5-phosphate + Formaldehyde => D-arabino-Hex-3-ulose 6-phosphate. Reaction R05338. No gene is listed for this step.
2. D-arabino-Hex-3-ulose 6-phosphate => D-Fructose 6-phosphate. Reaction R05339. No gene is listed for this step.
3. D-Fructose 6-phosphate => D-Fructose 1,6-bisphosphate. ATP + D-Fructose 6-phosphate <=> ADP + D-Fructose 1,6-bisphosphate (R00756, EC 2.7.1.11). Catalysed by 6-phosphofructokinase 1: C6I20_16160; ATP-dependent phosphofructokinase / diphosphate-dependent phosphofructokinase: C6I20_05575.
4. D-Fructose 1,6-bisphosphate <=> D-Glyceraldehyde 3-phosphate. D-Fructose 1,6-bisphosphate <=> Glycerone phosphate + D-Glyceraldehyde 3-phosphate (R01068, EC 4.1.2.13). Catalysed by fructose-bisphosphate aldolase, class II: C6I20_13945.

Further reactions
* Acetate <=> Acetyl phosphate. ATP + Acetate <=> ADP + Acetyl phosphate (R00315, EC 2.7.2.1). Catalysed by acetate kinase: C6I20_16410.
* Acetate <=> Acetyl-CoA. ATP + Acetate + CoA <=> AMP + Diphosphate + Acetyl-CoA (R00235, EC 6.2.1.1). Catalysed by acetyl-CoA synthetase: acs (C6I20_14295).
* (2S)-Lactyl-2-diphospho-5'-guanosine + 7,8-Didemethyl-8-hydroxy-5-deazariboflavin => Coenzyme F420-0. 7,8-Didemethyl-8-hydroxy-5-deazariboflavin + (2S)-Lactyl-2-diphospho-5'-guanosine <=> Coenzyme F420-0 + GMP (R09398, EC 2.7.8.28). Catalysed by LPPG:FO 2-phospho-L-lactate transferase: C6I20_11375.
* (2R)-O-Phospho-3-sulfolactate => (2R)-3-Sulfolactate. (2R)-O-Phospho-3-sulfolactate + H2O <=> (2R)-3-Sulfolactate + Orthophosphate (R05789, EC 3.1.3.71). Catalysed by 2-phosphosulfolactate phosphatase: C6I20_14640.
* (2R)-3-Sulfolactate => 3-Sulfopyruvate. (2R)-3-Sulfolactate + NAD+ <=> 3-Sulfopyruvate + NADH + H+ (R07136, EC 1.1.1.37). Catalysed by malate dehydrogenase: C6I20_02010.
* D-Fructose 1,6-bisphosphate => D-Fructose 6-phosphate. D-Fructose 1,6-bisphosphate + H2O <=> D-Fructose 6-phosphate + Orthophosphate (R00762, EC 3.1.3.11). Catalysed by fructose-1,6-bisphosphatase II: glpX (C6I20_11655).
* L-Serine => 5,10-Methylenetetrahydromethanopterin. L-Serine + 5,6,7,8-Tetrahydromethanopterin <=> 5,10-Methylenetetrahydromethanopterin + Glycine + H2O (R09099, EC 2.1.2.1). Catalysed by glycine hydroxymethyltransferase: C6I20_15365.
* 2-Phospho-D-glycerate <=> 3-Phospho-D-glycerate (R01518, EC 5.4.2.11). Catalysed by 2,3-bisphosphoglycerate-dependent phosphoglycerate mutase: C6I20_13170.
* Enolpyruvoyl-2-diphospho-5'-guanosine + 7,8-Didemethyl-8-hydroxy-5-deazariboflavin => Dehydro coenzyme F420-0. Enolpyruvoyl-2-diphospho-5'-guanosine + 7,8-Didemethyl-8-hydroxy-5-deazariboflavin <=> GMP + Dehydro coenzyme F420-0 (R12648, EC 2.7.8.28). Catalysed by LPPG:FO 2-phospho-L-lactate transferase: C6I20_11375.

Modules complete in this genome
* Serine biosynthesis, glycerate-3P => serine (M00020)
